GUCY2C
Organism: Gallus gallus

Ligands in cell-cell communication lists:
- GUCA2B: listed by ConnectomeDB2025; inferred from the human pair; PMID 10601865, 11889121, 1346555